Organism: Phaseolus vulgaris. PlantSEED functional roles with their genes and reactions; genes were assigned by protein similarity to curated Arabidopsis enzymes.

Glutathione reductase (EC 1.8.1.7)
  genes: Phvul.007G177200.1
  NADP + 2 GSH <=> NADPH + H+ + Oxidized glutathione
Ferredoxin-NADP(+) reductase (EC 1.18.1.2)
  genes: Phvul.003G263200.1, Phvul.002G108000.1, Phvul.006G128400.1
  NADP + H+ + 2 Reduced-ferredoxins <=> NADPH + 2 Oxidized-ferredoxins
Thioredoxin reductase (EC 1.8.1.9)
  genes: Phvul.007G251800.1, Phvul.002G119000.1, Phvul.003G271900.1
  NADP + Red-Thioredoxin <=> NADPH + H+ + Ox-Thioredoxin

PlantSEED subsystem: Reductants.
Class: Energy; Other
MetaCyc pathways covered: photosynthesis light reactions; glutathione-peroxide redox reactions; thioredoxin pathway